One subsystem of Path2Models BMID000000142614, a genome-scale metabolic model of Cryptococcus gattii serotype B (strain WM276 / ATCC MYA-4071): 19 reactions and 17 genes.
The model assigns no subsystems; reactions are grouped by the KEGG pathway of their KEGG reaction, so a group may be only a fragment of its pathway. Arrows are two-way because the pipeline did not curate directions.

1. succinyl-CoA:glycine C-succinyltransferase (decarboxylating), EC 2.3.1.37
   H(+) + glycine + succinyl-CoA(5-) <=> CoA + CO(2) + 5-aminolevulinate  (intracellular)
   Genes: CGB_A1710W

2. 5-aminolevulinate hydro-lyase (adding 5-aminolevulinate and cyclizing; porphobilinogen-forming), EC 4.2.1.24
   H(+) + 2 H2O + porphobilinogen(1-) <=> 2 5-aminolevulinate  (intracellular)
   Genes: CGB_B4190W

3. Coproporphyrinogen:oxygen oxidoreductase(decarboxylating), EC 1.3.3.3
   2 H(+) + dioxygen + coproporphyrinogen III(4-) <=> 2 CO(2) + 2 H2O + protoporphyrinogen(2-)  (intracellular)
   Genes: CGB_E1210C

4. Uroporphyrinogen-III carboxy-lyase, EC 4.1.1.37
   4 H(+) + uroporphyrinogen III(8-) <=> 4 CO(2) + coproporphyrinogen III(4-)  (intracellular)
   Genes: CGB_B9680W

5. Uroporphyrinogen I carboxy-lyase, EC 4.1.1.37
   4 H(+) + uroporphyrinogen I <=> 4 CO(2) + coproporphyrinogen I  (intracellular)
   Genes: CGB_B9680W

6. coproporphyrinogen-III:S-adenosyl-L-methionine oxidoreductase(decarboxylating), EC 1.3.99.22
   2 CO(2) + 2 5'-deoxyadenosine + protoporphyrinogen(2-) + 2 L-methionine zwitterion <=> 2 S-adenosyl-L-methionine + coproporphyrinogen III(4-)  (intracellular)
   Genes: CGB_E1210C

7. S-adenosyl-L-methionine:uroporphyrin-III C-methyltransferase, EC 2.1.1.107
   H(+) + 2 S-adenosyl-L-homocysteine + dihydrosirohydrochlorin <=> 2 S-adenosyl-L-methionine + uroporphyrinogen III(8-)  (intracellular)
   Genes: CGB_D0090W

8. Hydroxymethylbilane hydro-lyase(cyclizing), EC 4.2.1.75
   H2O + uroporphyrinogen III(8-) <=> preuroporphyrinogen(8-)  (intracellular)
   Genes: CGB_K1330C

9. porphobilinogen:(4-[2-carboxyethyl]-3-[carboxymethyl]pyrrol-2-yl)methyltransferase (hydrolysing), EC 2.5.1.61, 4.2.1.24, 4.3.1.8
   H2O + 4 porphobilinogen(1-) <=> 4 NH4(+) + preuroporphyrinogen(8-)  (intracellular)
   Genes: CGB_C3350W

10. protoporphyrinogen-IX:oxygen oxidoreductase, EC 1.3.3.4
   3 hydrogen peroxide + Protoporphyrin <=> protoporphyrinogen(2-) + 3 dioxygen  (intracellular)
   Genes: CGB_G1250W

11. Hemoglobin:oxygen oxidoreductase (alpha-methylene-oxydizing, hydroxylating), EC 1.14.99.3
   Fe(3+) + 3 H2O + carbon monoxide(1+) + biliverdin(2-) + FAD + globin <=> FADH2 + 3 dioxygen + hemoglobin  (intracellular)
   Genes: CGB_F5120W

12. protoporphyrinogen IX:menaquinone oxidoreductase, EC 1.3.5.3
   Protoporphyrin + 3 Menaquinol <=> protoporphyrinogen(2-) + 3 Menaquinone  (intracellular)
   Genes: CGB_G1250W

13. Cytochrome c apocytochrome-c-lyase, EC 4.4.1.17
   holocytochrome c <=> heme b + Apocytochrome c  (intracellular)
   Genes: CGB_B0150C or CGB_F5320C

14. protoheme IX farnesyltransferase, EC 2.5.1.-
   H2O + heme b + Farnesyl diphosphate <=> diphosphate(3-) + ferroheme o  (intracellular)
   Genes: CGB_D2320C

15. R07412
   ferroheme o <=> heme a  (intracellular)
   Genes: CGB_M0520C

16. L-glutamate:tRNA(Glu) ligase (AMP-forming), EC 6.1.1.17, 6.1.1.24
   ATP + L-glutamate + tRNA(Glu) <=> diphosphate(3-) + AMP + L-glutamyl-tRNA(Glu)  (intracellular)
   Genes: CGB_F6540C or CGB_K3220C

17. protoheme ferro-lyase (protoporphyrin-forming), EC 4.99.1.1
   2 H(+) + heme b <=> Fe(2+) + Protoporphyrin  (intracellular)
   Genes: CGB_F4370W

18. S-Adenosyl-L-methionine:uroporphyrin-III C-methyltransferase, EC 4.99.1.4
   H(+) + 2 H(+) + siroheme <=> Fe(2+) + sirohydrochlorin  (intracellular)
   Genes: CGB_F5530C

19. S-Adenosyl-L-methionine:uroporphyrin-III C-methyltransferase, EC 1.3.1.76, 2.1.1.107
   H(+) + NADH(2-) + sirohydrochlorin <=> NAD(+) + dihydrosirohydrochlorin  (intracellular)
   Genes: CGB_F5530C

Subsystem: Porphyrin and chlorophyll metabolism